Pathway: Fructose and mannose metabolism - Thermotoga neapolitana
KEGG pathway tna00051
Organism: Thermotoga neapolitana (Prokaryotes > Bacteria > Thermotogota > Thermotoga)
Projected from a reference pathway through KEGG orthologs, so not all of it need apply to this organism.
Class: Metabolism > Carbohydrate metabolism

[GDP-Man biosynthesis, Fru-6P => GDP-Man (module M01000, complete in this genome)]
1. D-Fructose 6-phosphate <=> D-Mannose 6-phosphate. D-Mannose 6-phosphate <=> D-Fructose 6-phosphate (R00772, EC 5.3.1.8). Catalysed by mannose-6-phosphate isomerase: CTN_1848.
2. D-Mannose 6-phosphate <=> D-Mannose 1-phosphate (R01818, EC 5.4.2.8). Catalysed by phosphomannomutase: CTN_1808.
3. D-Mannose 1-phosphate => GDP-mannose. GTP + D-Mannose 1-phosphate <=> Diphosphate + GDP-mannose (R00885, EC 2.7.7.13). Catalysed by mannose-1-phosphate guanylyltransferase: CTN_1533.

[Further reactions]
- D-Fructose => D-Fructose 6-phosphate. ATP + D-Fructose <=> ADP + D-Fructose 6-phosphate (R00760, EC 2.7.1.4). Catalysed by fructokinase: CTN_0387.
- D-Fructose 6-phosphate => D-Fructose 1,6-bisphosphate. ATP + D-Fructose 6-phosphate <=> ADP + D-Fructose 1,6-bisphosphate (R00756, EC 2.7.1.11). Catalysed by 6-phosphofructokinase 1: CTN_0476; ATP-dependent phosphofructokinase / diphosphate-dependent phosphofructokinase: CTN_0395.
- D-Fructose 6-phosphate <=> D-Fructose 1,6-bisphosphate. Diphosphate + D-Fructose 6-phosphate <=> Orthophosphate + D-Fructose 1,6-bisphosphate (R00764, EC 2.7.1.90). Catalysed by ATP-dependent phosphofructokinase / diphosphate-dependent phosphofructokinase: CTN_0395.
- D-Fructose 1,6-bisphosphate <=> D-Glyceraldehyde 3-phosphate. D-Fructose 1,6-bisphosphate <=> Glycerone phosphate + D-Glyceraldehyde 3-phosphate (R01068, EC 4.1.2.13). Catalysed by fructose-bisphosphate aldolase, class II: CTN_0412; fructose-bisphosphate aldolase, class I: CTN_0383.
- D-Glyceraldehyde 3-phosphate <=> Glycerone phosphate (R01015, EC 5.3.1.1). Catalysed by triosephosphate isomerase (TIM): CTN_1896.
- D-Fructose 1-phosphate <=> Glycerone phosphate + D-Glyceraldehyde (R02568, EC 4.1.2.13). Catalysed by fructose-bisphosphate aldolase, class II: CTN_0412; fructose-bisphosphate aldolase, class I: CTN_0383.
- D-Fructose 1-phosphate => D-Fructose 1,6-bisphosphate. ATP + D-Fructose 1-phosphate <=> ADP + D-Fructose 1,6-bisphosphate (R13203, EC 2.7.1.56). Catalysed by 1-phosphofructokinase: CTN_1748.
- 1,4-beta-D-Mannan => D-Mannose. 1,4-beta-D-Mannan + (n-1) H2O <=> n D-Mannose (R01332, EC 3.2.1.78). Catalysed by mannan endo-1,4-beta-mannosidase: CTN_1345.
- L-Rhamnose <=> L-Rhamnulose (R02437, EC 5.3.1.14). Catalysed by L-rhamnose isomerase / sugar isomerase: CTN_1498.
- L-Rhamnulose => L-Rhamnulose 1-phosphate. ATP + L-Rhamnulose <=> ADP + L-Rhamnulose 1-phosphate (R03014, EC 2.7.1.5). Catalysed by rhamnulokinase: CTN_1496.
- L-Rhamnulose 1-phosphate => (S)-Lactaldehyde + Glycerone phosphate. L-Rhamnulose 1-phosphate <=> Glycerone phosphate + (S)-Lactaldehyde (R02263, EC 4.1.2.19). Catalysed by rhamnulose-1-phosphate aldolase: CTN_1497.
- D-Sorbitol <=> D-Fructose. D-Sorbitol + NAD+ <=> D-Fructose + NADH + H+ (R00875, EC 1.1.1.14). Catalysed by L-iditol 2-dehydrogenase: CTN_0369.
- alpha-D-Glucose <=> D-Fructose (R00878, EC 5.3.1.5). Catalysed by xylose isomerase: CTN_0720.
- L-Fucose <=> L-Fuculose (R03163, EC 5.3.1.25, 5.3.1.3). Catalysed by L-fucose/D-arabinose isomerase: CTN_0381.
- D-Allose 6-phosphate <=> D-Allulose 6-phosphate (R09030, EC 5.3.1.6). Catalysed by ribose 5-phosphate isomerase B: CTN_1489.

[Modules complete in this genome]
- GDP-Man biosynthesis, Fru-6P => GDP-Man (M01000)
